698956.3 (emmamglass/bacterialvaginosis_interactions): Glycolysis / Gluconeogenesis
Organism: Gardnerella lacydonensis
18 reactions and 30 genes.
The model file names no subsystems; reactions are grouped by the subsystem or pathway that their identifiers have in BiGG, VMH, KEGG or MetaCyc, so a group may be only a fragment of its pathway.
The model names genes by KEGG entries, such as gvh:HMPREF9231_0845. These are probably homologs, not this organism's own genes.

1. (S)-Lactate:NAD+ oxidoreductase (rxn34240_c), EC 1.1.1.27
   NAD + L-Lactate <-> NADH + Pyruvate + H+  (cytosol)
   Genes: gvh:HMPREF9231_0845 or gvg:HMPREF0421_20527

2. pyruvate dehydrogenase E1 component alpha subunit (rxn31361_c), EC 1.2.4.1, 2.2.1.6, 4.1.1.1
   Pyruvate + TPP + H+ -> CO2 + 2-Hydroxyethyl-ThPP  (cytosol)
   Genes: gvh:HMPREF9231_0674

3. ATP:pyruvate 2-O-phosphotransferase (rxn35242_c), EC 2.7.1.40
   ADP + Phosphoenolpyruvate + H+ <-> ATP + Pyruvate  (cytosol)
   Genes: gvg:HMPREF0421_20976

4. 3-PGK (rxn38257_c), EC 2.7.2.3
   3-Phosphoglycerate + ATP <-> 1,3-Bisphospho-D-glycerate + ADP  (cytosol)
   Genes: dsd:GD606_04755 or gvg:HMPREF0421_20767

5. 3-phosphoglyceraldehyde dehydrogenase (rxn38113_c), EC 1.2.1.12, 1.2.1.59
   NAD + Phosphate + Glyceraldehyde3-phosphate <-> NADH + H+ + 1,3-Bisphospho-D-glycerate  (cytosol)
   Genes: gvg:HMPREF0421_21168

6. 2-Phospho-D-glycerate 2,3-phosphomutase (rxn35234_c), EC 5.4.2.1, 5.4.2.11, 5.4.2.12
   3-Phosphoglycerate <-> 2-Phospho-D-glycerate  (cytosol)
   Genes: bcho:BcFMB_06125 or ccz:CCALI_02366 or dch:SY84_00620 or gvg:HMPREF0421_20538 or mib:UY43_C0001G0586

7. 14-3-2-protein (rxn37953_c), EC 4.2.1.11
   2-Phospho-D-glycerate <-> H2O + Phosphoenolpyruvate  (cytosol)
   Genes: gvg:HMPREF0421_20718

8. ALCOHOL-DEHYDROG-RXN (rxn38034_c), EC 1.1.1.1, 1.1.1.71
   Ethanol + NAD <-> NADH + H+ + Acetaldehyde  (cytosol)
   Genes: gvh:HMPREF9231_0240 or gvg:HMPREF0421_20841

9. Alpha-D-Glucose-1-Phosphate Phosphohydrolase (rxn15095_c), EC 3.1.3.10
   H2O + Glucose-1-phosphate -> Phosphate + ALPHA-D-GLUCOSE  (cytosol)
   Genes: gvh:HMPREF9231_1023

10. ATP:alpha-D-glucose 6-phosphotransferase (rxn38359_c), EC 2.7.1.1, 2.7.1.2
   ATP + ALPHA-D-GLUCOSE <-> ADP + H+ + 6-O-phosphonato-alpha-D-glucopyranose  (cytosol)
   Genes: tto:Thethe_01622 or gvg:HMPREF0421_20897 or gvh:HMPREF9231_0053 or pmo:Pmob_0855 or cth:Cthe_0390 or ocn:CUC15_11235

11. RXN-6182 (rxn38399_c), EC 5.3.1.9
   6-O-phosphonato-alpha-D-glucopyranose <-> 6-O-phosphonato-beta-D-fructofuranose  (cytosol)
   Genes: gvh:HMPREF9231_0314 or vei:Veis_4222

12. 1,6-Diphosphofructose aldolase (rxn38097_c), EC 4.1.2.13
   1,6-di-O-phosphonato-beta-D-fructofuranose <-> Glycerone-phosphate + Glyceraldehyde3-phosphate  (cytosol)
   Genes: gvg:HMPREF0421_20056

13. Triosephosphate Isomerase (rxn33035_c), EC 5.3.1.1
   Glyceraldehyde3-phosphate <-> Glycerone-phosphate  (cytosol)
   Genes: tgy:X802_05030 or gvg:HMPREF0421_20768

14. Phosphoglucomutase (rxn33867_c), EC 5.4.2.2, 5.4.2.5
   Glucose-1-phosphate <-> D-glucose-6-phosphate  (cytosol)
   Genes: gvg:HMPREF0421_20388 or stur:STURON_00823

15. Glucose-6-Phosphate Isomerase (rxn34220_c), EC 5.1.3.15, 5.3.1.9
   D-glucose-6-phosphate <-> beta-D-Glucose 6-phosphate  (cytosol)
   Genes: gvh:HMPREF9231_0314 or vei:Veis_4222

16. Glucokinase (rxn33404_c), EC 2.7.1.1, 2.7.1.2
   beta-D-Glucose + ATP <-> ADP + H+ + beta-D-Glucose 6-phosphate  (cytosol)
   Genes: tto:Thethe_01622 or gvg:HMPREF0421_20897 or gvh:HMPREF9231_0053 or pmo:Pmob_0855 or cth:Cthe_0390 or ocn:CUC15_11235

17. Glucose-6-Phosphate Isomerase (rxn33486_c), EC 5.3.1.9
   beta-D-Glucose 6-phosphate <-> D-fructose-6-phosphate  (cytosol)
   Genes: gvh:HMPREF9231_0314 or vei:Veis_4222

18. Aldose 1-epimerase (rxn34185_c), EC 5.1.3.3
   D-Glucose <-> beta-D-Glucose  (cytosol)
   Genes: gvg:HMPREF0421_21170

Genes: gvh:HMPREF9231_0845, gvg:HMPREF0421_20527, dsd:GD606_04755, gvg:HMPREF0421_20767, tgy:X802_05030, gvg:HMPREF0421_20768, bcho:BcFMB_06125, ccz:CCALI_02366, dch:SY84_00620, gvg:HMPREF0421_20538, mib:UY43_C0001G0586, tto:Thethe_01622, gvg:HMPREF0421_20897, gvh:HMPREF9231_0053, pmo:Pmob_0855, cth:Cthe_0390, ocn:CUC15_11235, gvh:HMPREF9231_0674, gvh:HMPREF9231_0240, gvg:HMPREF0421_20841, gvh:HMPREF9231_0314, vei:Veis_4222, gvh:HMPREF9231_1023, gvg:HMPREF0421_20056, gvg:HMPREF0421_20388, stur:STURON_00823, gvg:HMPREF0421_21168, gvg:HMPREF0421_20976, gvg:HMPREF0421_21170, gvg:HMPREF0421_20718